MapMan bin: External stimuli response > light > red/far red light > substrate adaptor of  phytochrome signalling SCF ubiquitin ligase (EID1)
Species: Oryza alta
Database: MapMan bin assignment (PLAZA 5.0)
Identifier: 26.1.1.4
Parent bin: External stimuli response > light > red/far red light

Genes assigned to this bin (2):
- GWHGAZTO034414
- GWHGAZTO083329
